One subsystem of 13616 (GEMsforTrophicLevels), a genome-scale metabolic model of Monodelphis domestica: 4 reactions and 3 genes.

1. Protoporphyrinogen Oxidase, Mitochondrial, EC 1.3.3.4
   3 O2 + 2 protoporphyrinogen IX -> 6 H2O + 2 protoporphyrin  (mitochondria)
   Genes: PPOX
   Evidence: PMID 8771201

2. Ferrochelatase, Mitochondrial, EC 4.99.1.1
   Fe2+ + protoporphyrin -> 2 H+ + heme  (mitochondria)
   Genes: LOC100022825 or FECH
   Evidence: PMID 7983009

3. Protoporphyrinogen Oxidase (Aerobic)
   1.5 O2 + protoporphyrinogen IX -> 3 H2O + protoporphyrin  (cytosol)
   Evidence: PMID 21749716

4. Ferrochelatase, Cytosol
   Fe2+ + protoporphyrin -> 2 H+ + heme  (cytosol)
   Evidence: PMID 21749716

Subsystem: Heme synthesis